A KEGG organism pathway
Organism: Natronomonas pharaonis (Prokaryotes > Archaea > Methanobacteriota > Natronomonas)
The steps and any description are KEGG's general ones. This genome's genes are matched to them by orthology.

[Genes]
* ligA (NP_0882A): DNA ligase (NAD+) [K01972; EC 6.5.1.2]
* uvrD (NP_0930A): ATP-dependent DNA helicase UvrD/PcrA/SRS2 [K03657; EC 5.6.2.4]
* uvrA (NP_0504A): excinuclease ABC subunit A [K03701]
* uvrB (NP_0744A): excinuclease ABC subunit B [K03702]
* uvrC (NP_1086A): excinuclease ABC subunit C [K03703]
* pcn (NP_0554A): proliferating cell nuclear antigen [K04802]
* rpa2 (NP_0314A): replication factor A1 [K07466]
* ligB (NP_3474A): DNA ligase 1 [K10747; EC 6.5.1.1, 6.5.1.6, 6.5.1.7]
* rad25c (NP_4200A): DNA excision repair protein ERCC-3 [K10843; EC 5.6.2.4]
* rad3a (NP_0960A): DNA excision repair protein ERCC-2 [K10844; EC 5.6.2.3]
* rad3b (NP_1306A): DNA excision repair protein ERCC-2 [K10844; EC 5.6.2.3]

The pathway described above: Nucleotide excision repair - Natronomonas pharaonis
KEGG pathway nph03420
Class: Genetic Information Processing > Replication and repair
